Pathway: Other glycan degradation - Trachymyrmex septentrionalis
KEGG pathway tsep00511
Organism: Trachymyrmex septentrionalis (Eukaryotes > Animals > Insects > Hymenoptera)
The steps and any description are KEGG's general ones. This genome's genes are matched to them by orthology.
Only part of this genome's gene assignments is listed here.
Class: Metabolism > Glycan biosynthesis and metabolism

[Genes]
- alpha-Man-IIb (108750006): alpha-mannosidase [K01191; EC 3.2.1.24]
- beta-Man (108754792): beta-mannosidase [K01192; EC 3.2.1.25]
- 108746176: alpha-L-fucosidase-like [K01206; EC 3.2.1.51]
- ENGase (108750380): mannosyl-glycoprotein endo-beta-N-acetylglucosaminidase [K01227; EC 3.2.1.96]
- 108756100: beta-galactosidase [K12309; EC 3.2.1.23]
- LManII (108753276): lysosomal alpha-mannosidase [K12311; EC 3.2.1.24]
- Hexo1 (108745569): hexosaminidase [K12373; EC 3.2.1.52]
- fdl (108745592): beta-hexosaminidase Fdl [K20730; EC 3.2.1.52]
